Organism: Pleurotus ostreatus. Proteins placed by automatic annotation (unreviewed entries).

Sub-pathway: nicotinate D-ribonucleotide from nicotinate
Step 1 of 1: nicotinate phosphoribosyltransferase (EC 6.3.4.21). Genes: NPT1 (PC9H_009633, A0A8H6ZRQ3)
  5-phospho-alpha-D-ribose 1-diphosphate + nicotinate + ATP + H2O = nicotinate beta-D-ribonucleotide + ADP + phosphate + diphosphate [RHEA:36163]

Sub-pathway: quinolinate from L-kynurenine
Step 1 of 3: kynurenine 3-monooxygenase (EC 1.14.13.9). Genes: BNA4 (PC9H_000761, A0A8H7A5M1)
  L-kynurenine + NADPH + O2 + H(+) = 3-hydroxy-L-kynurenine + NADP(+) + H2O [RHEA:20545]
Step 2 of 3: kynureninase (EC 3.7.1.3). Genes: BNA5 (PC9H_000760, A0A8H7A957)
  L-kynurenine + H2O = anthranilate + L-alanine + H(+) [RHEA:16813]
  3-hydroxy-L-kynurenine + H2O = 3-hydroxyanthranilate + L-alanine + H(+) [RHEA:25143]
Step 3 of 3: 3-hydroxyanthranilate 3,4-dioxygenase (EC 1.13.11.6). Genes: BNA1 (PC9H_011490, A0A8H7DMT3)
  3-hydroxyanthranilate + O2 = (2Z,4Z)-2-amino-3-carboxymuconate 6-semialdehyde [RHEA:17953]

Sub-pathway: nicotinate D-ribonucleotide from quinolinate
Step 1 of 1: nicotinate-nucleotide diphosphorylase (carboxylating) (EC 2.4.2.19). Genes: PC9H_004876 (A0A8H7A2S9)
  nicotinate beta-D-ribonucleotide + CO2 + diphosphate = quinolinate + 5-phospho-alpha-D-ribose 1-diphosphate + 2 H(+) [RHEA:12733]

Sub-pathway: deamido-NAD(+) from nicotinate D-ribonucleotide
Step 1 of 1: nicotinate-nucleotide adenylyltransferase (EC 2.7.7.18); nicotinamide-nucleotide adenylyltransferase (EC 2.7.7.1). Genes: PC9H_007988 (A0A8H6ZUZ0)
  nicotinate beta-D-ribonucleotide + ATP + H(+) = deamido-NAD(+) + diphosphate [RHEA:22860]
  beta-nicotinamide D-ribonucleotide + ATP + H(+) = diphosphate + NAD(+) [RHEA:21360]

Sub-pathway: NAD(+) from deamido-NAD(+) (L-Gln route)
Step 1 of 1: NAD(+) synthase (glutamine-hydrolyzing) (EC 6.3.5.1). Genes: QNS1 (PC9H_006485, A0A8H7DU50)
  deamido-NAD(+) + L-glutamine + ATP + H2O = L-glutamate + AMP + diphosphate + NAD(+) + H(+) [RHEA:24384]

Pathway: NAD(+) biosynthesis (cofactor biosynthesis) in Pleurotus ostreatus.
